Chorismate biosynthesis in Thermus arciformis

Class: Metabolic intermediate biosynthesis. Proteins placed by automatic annotation (unreviewed entries).

Sub-pathway: chorismate from D-erythrose 4-phosphate and phosphoenolpyruvate
Step 3 of 7: 3-dehydroquinate dehydratase (EC 4.2.1.10). Genes: aroQ (SAMN04488243_10955, A0A1G7FKC7)
  3-dehydroquinate = 3-dehydroshikimate + H2O [RHEA:21096]
Step 4 of 7: shikimate dehydrogenase (NADP(+)) (EC 1.1.1.25). Genes: aroE (SAMN04488243_10830, A0A1G7F9I7)
  shikimate + NADP(+) = 3-dehydroshikimate + NADPH + H(+) [RHEA:17737]
Step 5 of 7: shikimate kinase (EC 2.7.1.71). Genes: aroK (SAMN04488243_101175, A0A1G7CUV9)
  shikimate + ATP = 3-phosphoshikimate + ADP + H(+) [RHEA:13121]
Step 6 of 7: 3-phosphoshikimate 1-carboxyvinyltransferase (EC 2.5.1.19). Genes: aroA (SAMN04488243_13213, A0A1G7J8U5)
  3-phosphoshikimate + phosphoenolpyruvate = 5-O-(1-carboxyvinyl)-3-phosphoshikimate + phosphate [RHEA:21256]
Step 7 of 7: chorismate synthase (EC 4.2.3.5). Genes: aroC (SAMN04488243_101176, A0A1G7CV24)
  5-O-(1-carboxyvinyl)-3-phosphoshikimate = chorismate + phosphate [RHEA:21020]
